Acetoin degradation in Goekera deserti

Class: Ketone degradation. Proteins placed by automatic annotation (unreviewed entries).

Other members. Genes: G1H19_19680 (A0A7K3WI76)
